One subsystem of EMBL GEMs Spongiibacterium flavum DSM 22638, a genome-scale metabolic model of Spongiibacterium flavum DSM 22638: 21 reactions and 23 genes.
The model file names no subsystems; reactions are grouped by the subsystem or pathway that their identifiers have in BiGG, VMH, KEGG or MetaCyc, so a group may be only a fragment of its pathway.

reaction | equation | compartment | EC | gene rule | PMID
Alcohol dehydrogenase (ethanol, NADP) | Ethanol + NADP+ <-> Acetaldehyde + H+ + NADPH | cytosol | 1.1.1.1, 1.1.1.184, 1.1.1.2 | WP_073180816.1 or WP_073180823.1 | -
Enolase | D-Glycerate 2-phosphate <-> H2O + Phosphoenolpyruvate | cytosol | 4.2.1.11 | WP_073180973.1 | -
Pyruvate kinase | ADP + H+ + Phosphoenolpyruvate -> ATP + Pyruvate | cytosol | 2.7.1.40 | WP_073177773.1 or WP_073178388.1 or WP_073178395.1 | -
L-lactate dehydrogenase | L-Lactate + NAD+ <-> H+ + NADH + Pyruvate | cytosol | 1.1.1.27 | - | -
PEPCK re | GTP + Oxaloacetate -> CO2 + GDP + Phosphoenolpyruvate | cytosol | 4.1.1.32 | WP_073177962.1 | -
Phosphoglycerate mutase | D-Glycerate 2-phosphate <-> 3-Phospho-D-glycerate | cytosol | 5.4.2.12 | WP_073176190.1 or WP_073180634.1 | -
Phosphoglycerate kinase | 3-Phospho-D-glycerate + ATP <-> 3-Phospho-D-glyceroyl phosphate + ADP | cytosol | 2.7.2.3 | WP_073178678.1 | -
Glyceraldehyde-3-phosphate dehydrogenase | Glyceraldehyde 3-phosphate + NAD+ + Phosphate <-> 3-Phospho-D-glyceroyl phosphate + H+ + NADH | cytosol | 1.2.1.59 | WP_073176330.1 or WP_073181332.1 or WP_073182091.1 | -
Glyceraldehyde-3-phosphate dehydrogenase (NAD(P)+) (phosphorylating) | 3-Phospho-D-glyceroyl phosphate + H+ + NADPH -> Glyceraldehyde 3-phosphate + NADP+ + Phosphate | cytosol | 1.2.1.59 | WP_073181332.1 | -
Fructose-bisphosphate aldolase | D-Fructose 1,6-bisphosphate <-> Dihydroxyacetone phosphate + Glyceraldehyde 3-phosphate | cytosol | 4.1.2.13 | WP_073180574.1 | -
Triose-phosphate isomerase | Dihydroxyacetone phosphate <-> Glyceraldehyde 3-phosphate | cytosol | 5.3.1.1 | WP_073175899.1 or WP_073178678.1 | -
Fructose-bisphosphatase | D-Fructose 1,6-bisphosphate + H2O -> D-Fructose 6-phosphate + Phosphate | cytosol | 3.1.3.11 | WP_073179579.1 | -
Phosphofructokinase | ATP + D-Fructose 6-phosphate -> ADP + D-Fructose 1,6-bisphosphate + H+ | cytosol | 2.7.1.11 | WP_073182088.1 | -
Glucose-6-phosphate isomerase | D-Glucose 6-phosphate <-> D-Fructose 6-phosphate | cytosol | 5.3.1.9 | WP_073178228.1 | -
Glucose-6-phosphate phosphatase | D-Glucose 6-phosphate + H2O -> D-Glucose + Phosphate | cytosol | 3.1.3.9 | WP_073181704.1 | -
Hexokinase (D-glucose:ATP) | ATP + D-Glucose -> ADP + D-Glucose 6-phosphate + H+ | cytosol | 2.7.1.2 | WP_073179466.1 | -
1,4-alpha-glucan branching enzyme (glycogen -> bglycogen) | Glycogen -> Branching glycogen | cytosol | 2.4.1.18 | WP_073181298.1 | -
Glycogen debranching enzyme (bglycogen -> glycogen) | Branching glycogen -> Glycogen | cytosol | 2.4.1.18 | - | -
Glycogen phosphorylase | Glycogen + Phosphate -> D-Glucose 1-phosphate | cytosol | - | WP_073181298.1 | -
Glucose-1-phosphate adenylyltransferase | ATP + D-Glucose 1-phosphate + H+ -> ADPglucose + Diphosphate | cytosol | 2.7.7.27 | - | -
Glycogen synthase (ADPGlc) | ADPglucose -> ADP + Glycogen + H+ | cytosol | 2.4.1.21 | WP_073180971.1 or WP_073182112.1 | -

Subsystem: Glycolysis / Gluconeogenesis